Acetyl-CoA biosynthesis in Jiangella ureilytica

Class: Metabolic intermediate biosynthesis. Proteins placed by automatic annotation (unreviewed entries).

Sub-pathway: acetyl-CoA from acetate
Step 1 of 2: acetate kinase (EC 2.7.2.1). Genes: ackA (E1212_26275, A0A4R4RBV8)
  acetate + ATP = acetyl phosphate + ADP [RHEA:11352]
Step 2 of 2: phosphate acetyltransferase (EC 2.3.1.8). Genes: E1212_26285 (A0A4R4RE39)
  acetyl-CoA + phosphate = acetyl phosphate + CoA [RHEA:19521]
